MapMan bin: Lipid metabolism > glycerolipid biosynthesis > phosphatidate > diacylglycerol kinase
Species: Medicago truncatula
Database: MapMan bin assignment (PLAZA 5.0)
Identifier: 5.2.1.4
Parent bin: Lipid metabolism > glycerolipid biosynthesis > phosphatidate

Genes assigned to this bin (7):
Medtr0026s0160, Medtr2g089785, Medtr4g045973, Medtr4g109390, Medtr4g129070, Medtr8g094940, Medtr8g464780
